RNA processing > RNA homeostasis
Lotus japonicus, MapMan bin assignment (MapMan store resource 543)

Identifier: 16.4
Parent bin: RNA processing
Child terms with annotated genes: RNA processing > RNA homeostasis > mRNA quality control (9); RNA processing > RNA homeostasis > Exosome complex (29); RNA processing > RNA homeostasis > mRNA deadenylation-dependent decay (28); RNA processing > RNA homeostasis > non-canonical RNA decapping and decay (2); RNA processing > RNA homeostasis > Exon Junction complex (EJC) (12); RNA processing > RNA homeostasis > NMD Nonsense-Mediated Decay (14); RNA processing > RNA homeostasis > NGD No-Go Decay (7); RNA processing > RNA homeostasis > secretory ribonuclease activities (9); RNA processing > RNA homeostasis > mRNA stress granule formation (35)

RNA processing > RNA homeostasis > mRNA quality control (9):
lotjagi3g1v0522700, lotjagi6g1v0237000_lc, lotjagi1g1v0495200, lotjagi3g1v0067700, lotjagi4g1v0071000, lotjagi4g1v0128600, lotjagi1g1v0800900, lotjagi6g1v0236800, lotjagi5g1v0160000

RNA processing > RNA homeostasis > Exosome complex (29):
- lotjagi4g1v0439700
- lotjagi2g1v0242100
- lotjagi1g1v0162000
- lotjagi1g1v0078900_lc
- lotjagi2g1v0462200
- lotjagi2g1v0056900
- lotjagi4g1v0328100
- lotjagi2g1v0066400
- lotjagi6g1v0013300
- lotjagi4g1v0138200
- lotjagi1g1v0474000_lc
- lotjagi4g1v0121200
- lotjagi2g1v0108600
- lotjagi5g1v0205900
- lotjagi3g1v0243200
- lotjagi5g1v0053800
- lotjagi5g1v0278400
- lotjagi3g1v0466600
- lotjagi2g1v0171400
- lotjagi4g1v0382500
- lotjagi2g1v0358300
- lotjagi2g1v0298600
- lotjagi1g1v0741200
- lotjagi1g1v0553600
- lotjagi1g1v0731200
- lotjagi1g1v0789600
- lotjagi6g1v0134200
- lotjagi3g1v0270700
- lotjagi1g1v0646900

RNA processing > RNA homeostasis > mRNA deadenylation-dependent decay (28):
lotjagi1g1v0055600, lotjagi1g1v0154400, lotjagi1g1v0473300, lotjagi1g1v0640200, lotjagi1g1v0733900, lotjagi1g1v0735100, lotjagi1g1v0743500, lotjagi1g1v0778800, lotjagi2g1v0119900, lotjagi2g1v0365000, lotjagi2g1v0366900, lotjagi3g1v0034800, lotjagi3g1v0050800, lotjagi3g1v0140100, lotjagi3g1v0180000, lotjagi3g1v0181000, lotjagi3g1v0270600, lotjagi3g1v0278400, lotjagi3g1v0381000, lotjagi3g1v0473600, lotjagi5g1v0073600, lotjagi5g1v0101300, lotjagi5g1v0115900, lotjagi5g1v0214900, lotjagi5g1v0268600,
lotjagi6g1v0138000, lotjagi6g1v0142100, lotjagi6g1v0280300

RNA processing > RNA homeostasis > non-canonical RNA decapping and decay (2):
lotjagi2g1v0418500, lotjagi5g1v0007100

RNA processing > RNA homeostasis > Exon Junction complex (EJC) (12):
lotjagi2g1v0443800 lotjagi3g1v0015400 lotjagi3g1v0068100 lotjagi3g1v0139900_lc lotjagi3g1v0361900 lotjagi3g1v0490500 lotjagi3g1v0551700 lotjagi4g1v0401100 lotjagi6g1v0084900 lotjagi6g1v0242500 lotjagi6g1v0357500 lotjagi6g1v0358100

RNA processing > RNA homeostasis > NMD Nonsense-Mediated Decay (14):
- lotjagi3g1v0336800
- lotjagi4g1v0461900
- lotjagi2g1v0449700
- lotjagi2g1v0218100
- lotjagi1g1v0637500
- lotjagi1g1v0050400
- lotjagi2g1v0417100
- lotjagi6g1v0212500
- lotjagi2g1v0182000
- lotjagi6g1v0175200
- lotjagi5g1v0015400
- lotjagi3g1v0502700
- lotjagi3g1v0169100
- lotjagi6g1v0179400

RNA processing > RNA homeostasis > NGD No-Go Decay (7):
lotjagi5g1v0204100 lotjagi6g1v0262500 lotjagi4g1v0382500 lotjagi3g1v0405900 lotjagi1g1v0463900 lotjagi1g1v0683200 lotjagi1g1v0111300

RNA processing > RNA homeostasis > secretory ribonuclease activities (9):
lotjagi1g1v0402400, lotjagi1g1v0403000, lotjagi1g1v0403200_lc, lotjagi1g1v0403500, lotjagi1g1v0407600_lc, lotjagi2g1v0076800_lc, lotjagi2g1v0302900, lotjagi2g1v0303000, lotjagi3g1v0469000

RNA processing > RNA homeostasis > mRNA stress granule formation (35):
lotjagi6g1v0010100 lotjagi2g1v0228400 lotjagi1g1v0480600 lotjagi4g1v0087400 lotjagi1g1v0331200 lotjagi1g1v0119800 lotjagi1g1v0725400 lotjagi4g1v0442600 lotjagi3g1v0493100 lotjagi3g1v0060800 lotjagi3g1v0446100 lotjagi4g1v0416800 lotjagi3g1v0287900 lotjagi1g1v0513200 lotjagi1g1v0077000 lotjagi6g1v0295400 lotjagi3g1v0411700 lotjagi4g1v0015600 lotjagi1g1v0055500 lotjagi1g1v0704000 lotjagi1g1v0591700 lotjagi1g1v0331400 lotjagi4g1v0066600 lotjagi3g1v0122600 lotjagi1g1v0720900
lotjagi4g1v0322500 lotjagi1g1v0352900 lotjagi1g1v0654100 lotjagi3g1v0042800 lotjagi6g1v0131000_lc lotjagi4g1v0071800 lotjagi1g1v0365000 lotjagi4g1v0255500 lotjagi1g1v0396400 lotjagi5g1v0024200
